Organism: Heliorestis convoluta. Proteins placed by automatic annotation (unreviewed entries).

Member: glycerol-3-phosphate dehydrogenase [NAD(P)(+)] (EC 1.1.1.94); glycerol-3-phosphate dehydrogenase (NAD(+)) (EC 1.1.1.8). Genes: gpsA (FTV88_1686, A0A5Q2N5C9)
  sn-glycerol 3-phosphate + NAD(+) = dihydroxyacetone phosphate + NADH + H(+) [RHEA:11092]
  sn-glycerol 3-phosphate + NADP(+) = dihydroxyacetone phosphate + NADPH + H(+) [RHEA:11096]

Pathway: glycerophospholipid metabolism (membrane lipid metabolism) in Heliorestis convoluta.
